7,8-dihydroneopterin triphosphate biosynthesis in Actinokineospora terrae

Class: Cofactor biosynthesis. Proteins placed by automatic annotation (unreviewed entries).

Sub-pathway: 7,8-dihydroneopterin triphosphate from GTP
Step 1 of 1: GTP cyclohydrolase I (EC 3.5.4.16). Genes: folE (SAMN04487818_10774, A0A1H9U9Q8)
  GTP + H2O = 7,8-dihydroneopterin 3'-triphosphate + formate + H(+) [RHEA:17473]
